Pathway: Nitrogen metabolism - Corynebacterium occultum
KEGG pathway cok00910
Organism: Corynebacterium occultum (Prokaryotes > Bacteria > Actinomycetota > Corynebacterium)
Genes are placed on KEGG's reference pathway by orthology. The organism may not use every step.
Class: Metabolism > Energy metabolism

[Dissimilatory nitrate reduction, nitrate => ammonia (module M00530, partly present)]
1) Nitrate => Nitrite. Nitrite + Acceptor + H2O <=> Nitrate + Reduced acceptor (R00798, EC 1.7.99.-). Catalysed by nitrate reductase / nitrite oxidoreductase, alpha subunit: narG (COCCU_05660); nitrate reductase / nitrite oxidoreductase, beta subunit: narH (COCCU_05655); nitrate reductase gamma subunit: narX1 (COCCU_05645). Alternatively: Nitrate + Hydroquinone <=> Nitrite + Quinone + H2O (R09497, EC 1.7.5.1). Catalysed by nitrate reductase / nitrite oxidoreductase, alpha subunit: narG; nitrate reductase / nitrite oxidoreductase, beta subunit: narH; nitrate reductase gamma subunit: narX1.
2) Nitrite => Ammonia. Reaction R00787 or R05712. No gene is listed for this step.

[Further reactions]
  Ammonia => L-Glutamine. ATP + L-Glutamate + Ammonia <=> ADP + Orthophosphate + L-Glutamine (R00253, EC 6.3.1.2). Catalysed by glutamine synthetase: glnA1 (COCCU_09645), glnA2 (COCCU_09785), glnA3 (COCCU_14145).
  L-Glutamate <=> Ammonia. L-Glutamate + NADP+ + H2O <=> 2-Oxoglutarate + Ammonia + NADPH + H+ (R00248, EC 1.4.1.13, 1.4.1.4). Catalysed by glutamate dehydrogenase (NADP+): gdhA (COCCU_09070); glutamate synthase (NADPH) large chain: gltB1 (COCCU_01085); glutamate synthase (NADPH) small chain: gltB2 (COCCU_01090).
  L-Glutamine => L-Glutamate. 2 L-Glutamate + NADP+ <=> L-Glutamine + 2-Oxoglutarate + NADPH + H+ (R00114, EC 1.4.1.13). Catalysed by glutamate synthase (NADPH) large chain: gltB1; glutamate synthase (NADPH) small chain: gltB2.
  CO2 => HCO3-. HCO3- + H+ <=> CO2 + H2O (R10092, EC 4.2.1.1). Catalysed by carbonic anhydrase: mtcA2 (COCCU_11945).
  2-Nitropropane => Nitrite. Ethylnitronate + Oxygen + Reduced FMN <=> Acetaldehyde + Nitrite + FMN + H2O (R00025, EC 1.13.12.16). Catalysed by nitronate monooxygenase: COCCU_04320.
  Formamide => Ammonia + Formate. Formamide + H2O <=> Formate + Ammonia (R00524, EC 3.5.1.49). Catalysed by formamidase: amdA (COCCU_07820).

[Other genes on the map]
  narK (COCCU_05665): Nitrate/nitrite transporter NarK [K02575]
  cmpC (COCCU_14225): Bicarbonate transport ATP-binding protein CmpC [K15576]
  cmpB2 (COCCU_14220): Bicarbonate transport system permease protein CmpB [K15577]
  cmpD3 (COCCU_14215): Bicarbonate transport ATP-binding protein CmpD [K15578; EC 7.3.2.4]
